L-methionine biosynthesis via salvage pathway in Cryobacterium suzukii

Class: Amino-acid biosynthesis. Proteins placed by automatic annotation (unreviewed entries).

Sub-pathway: S-methyl-5-thio-alpha-D-ribose 1-phosphate from S-methyl-5'-thioadenosine (phosphorylase route)
Step 1 of 1: S-methyl-5'-thioadenosine phosphorylase (EC 2.4.2.28). Genes: mtnP (E3T39_04490, A0A4R9AH50)
  S-methyl-5'-thioadenosine + phosphate = 5-(methylsulfanyl)-alpha-D-ribose 1-phosphate + adenine [RHEA:11852]
